Protein ubiquitination in Amorphotheca resinae ATCC 22711

Class: Protein modification. Proteins placed by automatic annotation (unreviewed entries).

Other members. Genes: M430DRAFT_54511 (A0A2T3AP56), M430DRAFT_30815 (A0A2T3ATW3), M430DRAFT_52704 (A0A2T3AUR4), M430DRAFT_60892 (A0A2T3AVN4), M430DRAFT_36156 (A0A2T3AW94), M430DRAFT_143775 (A0A2T3AWT6), M430DRAFT_20536 (A0A2T3AYU1), M430DRAFT_140742 (A0A2T3AZP7), M430DRAFT_122465 (A0A2T3B077), M430DRAFT_122720 (A0A2T3B0I4), M430DRAFT_42418 (A0A2T3B2J6), M430DRAFT_98742 (A0A2T3B6T6), M430DRAFT_95908 (A0A2T3BBZ1), M430DRAFT_37969 (A0A2T3BCU8), M430DRAFT_130765 (A0A2T3BD65)
